Mycobactin biosynthesis in Mycolicibacterium aromaticivorans JS19b1 = JCM 16368

Class: Siderophore biosynthesis. Proteins placed by automatic annotation (unreviewed entries).

Other members. Genes: Y900_015135 (A0A064CIU2), Y900_015115 (A0A064CKN4), Y900_015140 (A0A064CKP0), Y900_015145 (A0A064CN66), Y900_020030 (A0A064CN99)
